Organism: Rattus norvegicus (translated from human by orthology)

Regulation collected from pathway and interaction resources:
A0A0G2JSI8 regulates transcription of [this gene product] [HTRIdb; PMID 20610535]
Binding partners, no direction known: P20759 [HINT, SPIKE; PMID 21998254, 22839360, 24463572, 29902444, 9530559, 16189514]; P20762 [HINT, SPIKE; PMID 21998254, 22839360, 24463572, 29902444, 9530559, 16189514]

Target: P20766
Identifier: P20766
Protein name: Ig lambda-1 chain C region